Phospholipid metabolism in Rubinisphaera italica

Class: Lipid metabolism. Proteins placed by automatic annotation (unreviewed entries).

Member: acyl phosphate:glycerol-3-phosphate acyltransferase (EC 2.3.1.275). Genes: plsY (Pan54_52740, A0A5C5XNH8)
  an acyl phosphate + sn-glycerol 3-phosphate = a 1-acyl-sn-glycero-3-phosphate + phosphate [RHEA:34075]
Member: phosphate acyltransferase (EC 2.3.1.274). Genes: plsX (Pan54_27350, A0A5C5XFU2)
  a fatty acyl-[ACP] + phosphate = an acyl phosphate + holo-[ACP] [RHEA:42292]
